AGORA2 Nosocomiicoccus massiliensis NP2: Glycine, serine, alanine, and threonine metabolism
Organism: Nosocomiicoccus massiliensis NP2
9 reactions and 13 genes.
Reactions are grouped by the subsystem they have in other AGORA2 strains.

1. 3-Phospho-D-glycerateNAD+ 2-oxidoreductase (PGCDr), EC 1.1.1.95
   3-Phospho-D-glycerate + Nicotinamide adenine dinucleotide <-> 3-phosphonatooxypyruvate(3-) + proton + Nicotinamide adenine dinucleotide - reduced  (cytoplasm)
   Genes: TJ68_RS00880 or TJ68_RS05185 or TJ68_RS08040
   MetaNetX MNXR4184

2. Phosphoserine Transaminase (PSERT), EC 2.6.1.52
   3-phosphonatooxypyruvate(3-) + L-glutamate -> 2-Oxoglutarate + O-Phospho-L-serine  (cytoplasm)
   Genes: TJ68_RS08045
   Rhea 14332; KEGG R04173; MetaNetX MNXR103225

3. Phosphoserine Phosphatase (L-Serine) (PSP_L), EC 3.1.3.3
   Water + O-Phospho-L-serine -> hydrogenphosphate + L-serine  (cytoplasm)
   Genes: TJ68_RS08050 or TJ68_RS07935
   Rhea 21211; KEGG R00582; MetaNetX MNXR103260

4. Glycine Hydroxymethyltransferase, Reversible (GHMT2r), EC 2.1.2.1
   L-serine + 5,6,7,8-Tetrahydrofolate <-> Glycine + Water + 5,10-Methylenetetrahydrofolate  (cytoplasm)
   Genes: TJ68_RS01270
   Rhea 15484; KEGG R00945; MetaNetX MNXR100142

5. glycine-cleavage complex (GCCa), EC 1.4.4.2
   Glycine + proton + Lipoylprotein -> S-Aminomethyldihydrolipoylprotein + Carbon dioxide  (cytoplasm)
   Genes: TJ68_RS01440 or TJ68_RS01445
   MetaNetX MNXR55549

6. glycine cleavage complex (GCCb), EC 2.1.2.10
   S-Aminomethyldihydrolipoylprotein + 5,6,7,8-Tetrahydrofolate -> Dihydrolipolprotein + 5,10-Methylenetetrahydrofolate + Ammonium  (cytoplasm)
   Genes: TJ68_RS06780 and TJ68_RS01450
   MetaNetX MNXR82977

7. glycine-cleavage complex (GCCc), EC 1.8.1.4
   Dihydrolipolprotein + Nicotinamide adenine dinucleotide -> proton + Lipoylprotein + Nicotinamide adenine dinucleotide - reduced  (cytoplasm)
   Genes: (TJ68_RS06780 and unknown gene) or (TJ68_RS06780 and TJ68_RS01445 and TJ68_RS01440)
   MetaNetX MNXR2572

8. glycine C-acetyltransferase (GLYAT), EC 2.3.1.29
   Acetyl-CoA + Glycine <-> L-2-amino-3-oxobutanoic acid + Coenzyme A  (cytoplasm)
   Genes: TJ68_RS02875
   MetaNetX MNXR69171

9. L-threonine dehydrogenase (THRD), EC 1.1.1.103
   Nicotinamide adenine dinucleotide + L-threonine -> L-2-amino-3-oxobutanoic acid + proton + Nicotinamide adenine dinucleotide - reduced  (cytoplasm)
   Genes: TJ68_RS02870
   MetaNetX MNXR69968

Genes: TJ68_RS01440, TJ68_RS01445, TJ68_RS06780, TJ68_RS01450, TJ68_RS01270, TJ68_RS02875, TJ68_RS00880, TJ68_RS05185, TJ68_RS08040, TJ68_RS08045, TJ68_RS08050, TJ68_RS07935, TJ68_RS02870